Pathway: Carbon fixation in photosynthetic organisms - Cytobacillus sp. BC1816
KEGG pathway cyx00710
Organism: Cytobacillus sp. BC1816 (Prokaryotes > Bacteria > Bacilli > Cytobacillus)
Derived from the reference map by orthology, which does not show that the pathway is active here.
Only part of this genome's gene assignments is listed here.
Class: Metabolism > Energy metabolism

[Reactions]
3-Phospho-D-glyceroyl phosphate => D-Glyceraldehyde 3-phosphate. D-Glyceraldehyde 3-phosphate + Orthophosphate + NAD+ <=> 3-Phospho-D-glyceroyl phosphate + NADH + H+ (R01061, EC 1.2.1.12). Catalysed by glyceraldehyde 3-phosphate dehydrogenase (phosphorylating): gap (ACR42H_23670).
D-Glyceraldehyde 3-phosphate <=> Glycerone phosphate (R01015, EC 5.3.1.1). Catalysed by triosephosphate isomerase (TIM): tpiA (ACR42H_23660).
D-Fructose 1,6-bisphosphate => D-Fructose 6-phosphate. D-Fructose 1,6-bisphosphate + H2O <=> D-Fructose 6-phosphate + Orthophosphate (R00762, EC 3.1.3.11). Catalysed by fructose-1,6-bisphosphatase II: glpX (ACR42H_25875).
